Coenzyme F420 biosynthesis in Lentzea albida

Class: Cofactor biosynthesis. Proteins placed by automatic annotation (unreviewed entries).

Member: phosphoenolpyruvate guanylyltransferase (EC 2.7.7.105). Genes: fbiD (SAMN04488000_123112, A0A1H9WNL5)
  phosphoenolpyruvate + GTP + H(+) = enolpyruvoyl-2-diphospho-5'-guanosine + diphosphate [RHEA:30519]
